Seed development

Organism: Erythranthe guttata
Source: Plant Reactome R-MGU-9623902; GO: seed development (GO:0048316)

Inferred computationally, by protein orthology, from the curated rice pathway; names of forms and residue numbers follow that pathway's proteins.

Parent pathway: Reproductive structure development
Child pathways:
- Regulatory network of nutrient accumulation
- Regulation of seed size

Genes (sub-pathways included) (105): Migut.A00578.1, Migut.B00024.1, Migut.B00084.1, Migut.B00723.1, Migut.B01410.1, Migut.B01886.1, Migut.C00690.1, Migut.C00816.1, Migut.C00946.1, Migut.C01198.1, Migut.D00151.1, Migut.D00373.1, Migut.D00477.1, Migut.D00738.1, Migut.D00977.1, Migut.D00989.1, Migut.D01190.1, Migut.D01545.1, Migut.D01842.1, Migut.D02231.1, Migut.D02384.1, Migut.D02385.1, Migut.E00107.1, Migut.E00127.1, Migut.E00254.1, Migut.E00429.1, Migut.E00456.1, Migut.E01292.1, Migut.E01334.1, Migut.E01803.1, Migut.F00020.1, Migut.F00206.1, Migut.F00821.1, Migut.F00896.1, Migut.F01162.1, Migut.F01752.1, Migut.F01982.1, Migut.G00309.1, Migut.G00420.1, Migut.G00572.1, Migut.H00192.1, Migut.H00205.1, Migut.H00298.1, Migut.H00324.1, Migut.H00581.1, Migut.H00928.1, Migut.H01518.1, Migut.H02179.1, Migut.H02246.1, Migut.H02557.1, Migut.I00299.1, Migut.I00613.1, Migut.I00737.1, Migut.I00761.1, Migut.I00893.1, Migut.I00931.1, Migut.I01006.1, Migut.J00534.1, Migut.J00613.1, Migut.J00824.1, Migut.J00834.1, Migut.J00900.1, Migut.J00975.1, Migut.J01508.1, Migut.J01639.1, Migut.J01823.1, Migut.K00051.1, Migut.K00432.1, Migut.K00980.1, Migut.K01326.1, Migut.K01481.1, Migut.L00447.1, Migut.L00909.1, Migut.L00971.1, Migut.L00994.1, Migut.L01316.1, Migut.L01369.1, Migut.L01587.1, Migut.L01609.1, Migut.L01765.1, Migut.L01914.1, Migut.M00105.1, Migut.M00109.1, Migut.M00521.1, Migut.M00715.1, Migut.M00941.1, Migut.M01085.1, Migut.M01096.1, Migut.M01216.1, Migut.M01321.1, Migut.M01475.1, Migut.M01862.1, Migut.M01959.1, Migut.N00234.1, Migut.N00514.1, Migut.N00665.1, Migut.N01318.1, Migut.N01403.1, Migut.N01654.1, Migut.N01915.1, Migut.N02231.1, Migut.N02438.1, Migut.N02592.1, Migut.N02706.1, Migut.N03147.1